Organism: Chara braunii
Source: MapMan bin assignment (PLAZA 5.0)

ATPase component SYD/BRM/MINU (3):
CBR_g12457, CBR_g23157, CBR_g29561

Component SWI3 (1):
CBR_g23440

Component SWP73 (2):
CBR_g12928, CBR_g9147

Component BSH (1):
CBR_g38190

MapMan bin: Chromatin organisation > nucleosome remodeling > SWI/SNF chromatin remodeling complexes > core modules
Identifier: 12.4.1.1
Parent bin: Chromatin organisation > nucleosome remodeling > SWI/SNF chromatin remodeling complexes
Child terms with annotated genes: Chromatin organisation > nucleosome remodeling > SWI/SNF chromatin remodeling complexes > core modules > ATPase component SYD/BRM/MINU (3); Chromatin organisation > nucleosome remodeling > SWI/SNF chromatin remodeling complexes > core modules > component SWI3 (1); Chromatin organisation > nucleosome remodeling > SWI/SNF chromatin remodeling complexes > core modules > component SWP73 (2); Chromatin organisation > nucleosome remodeling > SWI/SNF chromatin remodeling complexes > core modules > component BSH (1)
